Organism: Ectothiorhodospira mobilis. Proteins placed by automatic annotation (unreviewed entries).

Sub-pathway: 7,8-dihydroneopterin triphosphate from GTP
Step 1 of 1: GTP cyclohydrolase I (EC 3.5.4.16). Genes: folE (SAMN05421721_103147, A0A1I4Q4N0), folE2 (SAMN05421721_11821, A0A1I4SKY7)
  GTP + H2O = 7,8-dihydroneopterin 3'-triphosphate + formate + H(+) [RHEA:17473]

Pathway: 7,8-dihydroneopterin triphosphate biosynthesis (cofactor biosynthesis) in Ectothiorhodospira mobilis.
